# Carbapenem biosynthesis - Eubacterium callanderi
KEGG pathway elm00332
Organism: Eubacterium callanderi (Prokaryotes > Bacteria > Clostridia > Eubacterium)
Derived from the reference map by orthology, which does not show that the pathway is active here.
Class: Metabolism > Biosynthesis of other secondary metabolites

[Reactions]
L-Glutamate => L-Glutamyl 5-phosphate. ATP + L-Glutamate <=> ADP + L-Glutamyl 5-phosphate (R00239, EC 2.7.2.11). Catalysed by glutamate 5-kinase: ELI_2059.
L-Glutamyl 5-phosphate => L-Glutamate 5-semialdehyde. L-Glutamate 5-semialdehyde + Orthophosphate + NADP+ <=> L-Glutamyl 5-phosphate + NADPH + H+ (R03313, EC 1.2.1.41). Catalysed by glutamate-5-semialdehyde dehydrogenase: ELI_0635.
